Organism: Oryza sativa Kitaake
Source: MapMan bin assignment (PLAZA 5.0)

Genes assigned to this bin (1):
- OsKitaake06g216000

MapMan bin: Vesicle trafficking > post-Golgi trafficking > vesicle tethering > RAB-GTPase guanyl-nucleotide exchange > RAB-H1 GTPase nucleotide exchange factor (LOT)
Identifier: 22.3.4.3.1
Parent bin: Vesicle trafficking > post-Golgi trafficking > vesicle tethering > RAB-GTPase guanyl-nucleotide exchange
